# Inositol phosphate metabolism - Paraburkholderia largidicola
KEGG pathway plad00562
Organism: Paraburkholderia largidicola (Prokaryotes > Bacteria > Betaproteobacteria > Paraburkholderia)
The steps and any description are KEGG's general ones. This genome's genes are matched to them by orthology.
Only part of this genome's gene assignments is listed here.
Class: Metabolism > Carbohydrate metabolism

[Reactions]
1-Phosphatidyl-D-myo-inositol => Inositol 1-phosphate. 1-Phosphatidyl-D-myo-inositol + H2O <=> Inositol 1-phosphate + 1,2-Diacyl-sn-glycerol (R03332, EC 3.1.4.3). Catalysed by phospholipase C: PPGU16_35850, plcN2_1 (PPGU16_38170), plcN2_2 (PPGU16_68320), PPGU16_79300.
myo-Inositol <=> 2,4,6/3,5-Pentahydroxycyclohexanone. myo-Inositol + NAD+ <=> 2,4,6/3,5-Pentahydroxycyclohexanone + NADH + H+ (R01183, EC 1.1.1.18). Catalysed by myo-inositol 2-dehydrogenase / D-chiro-inositol 1-dehydrogenase: PPGU16_10060.
2,4,6/3,5-Pentahydroxycyclohexanone <=> 3D-3,5/4-Trihydroxycyclohexane-1,2-dione. 2,4,6/3,5-Pentahydroxycyclohexanone <=> 3D-3,5/4-Trihydroxycyclohexane-1,2-dione + H2O (R02782, EC 4.2.1.44). Catalysed by inosose dehydratase: PPGU16_09990.
3-Oxopropanoate => Acetyl-CoA. 3-Oxopropanoate + CoA + NAD+ <=> Acetyl-CoA + CO2 + NADH + H+ (R00705, EC 1.2.1.18, 1.2.1.27). Catalysed by malonate-semialdehyde dehydrogenase (acetylating) / methylmalonate-semialdehyde dehydrogenase: mmsA-1_1 (PPGU16_32430), mmsA_1 (PPGU16_41090), mmsA-1_2 (PPGU16_63370), mmsA_2 (PPGU16_65180).
3-Oxopropanoate => Acetyl-CoA. 3-Oxopropanoate + CoA + NADP+ <=> Acetyl-CoA + CO2 + NADPH + H+ (R00706, EC 1.2.1.18). Catalysed by malonate-semialdehyde dehydrogenase (acetylating) / methylmalonate-semialdehyde dehydrogenase: mmsA-1_1, mmsA_1, mmsA-1_2, mmsA_2.
Glycerone phosphate => D-Glyceraldehyde 3-phosphate. D-Glyceraldehyde 3-phosphate <=> Glycerone phosphate (R01015, EC 5.3.1.1). Catalysed by triosephosphate isomerase (TIM): tpiA (PPGU16_22140).
1D-chiro-Inositol <=> 1-Keto-D-chiro-inositol. 1D-chiro-Inositol + NAD+ <=> 1-Keto-D-chiro-inositol + NADH + H+ (R09951, EC 1.1.1.369). Catalysed by myo-inositol 2-dehydrogenase / D-chiro-inositol 1-dehydrogenase: PPGU16_10060.
